One subsystem of AGORA2 Lactobacillus salivarius salivarius UCC118, a genome-scale metabolic model of Lactobacillus salivarius salivarius UCC118, version 2.01: 15 reactions and 17 genes.
Reactions are grouped by the subsystem they have in other AGORA2 strains.

- L-homoserine + Succinyl-CoA → CoA + O-Succinyl-L-homoserine in the cytoplasm. homoserine O-succinyltransferase (EC 2.3.1.46), encoded by 362948.14.1812.peg.
- L-Methionine Sulfoxide + Reduced thioredoxin ⇌ H2O + L-methionine + Oxidized thioredoxin in the cytoplasm. L-methionine-S-oxide reductase, reversible (EC 1.8.4.13, 1.8.4.14), encoded by 362948.14.peg.772.
- ATP + H2O + L-methionine → S-Adenosyl-L-methionine + phosphate + Diphosphate in the cytoplasm. Methionine Adenosyltransferase (EC 2.5.1.6), encoded by 362948.14.peg.517.
- S-Adenosyl-L-methionine + L-homocysteine → S-Adenosyl-L-homocysteine + H+ + L-methionine in the cytoplasm. homocysteine S-methyltransferase (EC 2.1.1.10), encoded by 362948.14.1787.peg.
- S-Adenosyl-L-homocysteine + H2O ⇌ Adenosine + L-homocysteine in the cytoplasm. Adenosylhomocysteinase (EC 3.3.1.1), encoded by 362948.14.peg.1038.
- L-homocysteine + L-serine → L-cystathionine + H2O in the cytoplasm. Cystathionine Beta-Synthase (EC 4.2.1.22), encoded by 362948.14.100_8.peg or 362948.14.1813_5.peg.
- L-cystathionine + H2O → 2-Oxobutanoate + L-cysteine + Ammonium in the cytoplasm. Cystathionine G-Lyase (EC 4.4.1.1), encoded by 362948.14.peg.101.
- L-cysteine + H2O → Hydrogen sulfide + Ammonium + Pyruvate in the cytoplasm. Cysteine Desulfhydrase (EC 4.4.1.1), encoded by 362948.14.peg.101.
- O-Acetyl-L-serine + Hydrogen sulfide → Acetate + L-cysteine + H+ in the cytoplasm. cysteine synthase (EC 2.5.1.47), encoded by 362948.14.100_8.peg or 362948.14.1813_5.peg.
- O-Acetyl-L-serine + Reduced thioredoxin + thiosulfate(2-) ⇌ Acetate + L-cysteine + H+ + Sulfite + Oxidized thioredoxin in the cytoplasm. cysteine synthase (Thiosulfate) (EC 2.5.1.47), encoded by 362948.14.peg.100 or 362948.14.peg.1813.
- S-Adenosyl-L-homocysteine + H2O ⇌ Adenine + S-Ribosyl-L-homocysteine in the cytoplasm. S-adenosylhomocysteine nucleosidase reversible (EC 3.2.2.9), encoded by 362948.14.peg.934.
- S-Ribosyl-L-homocysteine → 4,5-dihydroxy-2,3-pentanedione + L-homocysteine in the cytoplasm. S-ribosylhomocysteine cleavage enzyme (EC 4.4.1.21), encoded by 362948.14.peg.1247.
- Acetyl-CoA + L-serine → O-Acetyl-L-serine + CoA in the cytoplasm. Serine acetyltransferase (EC 2.3.1.30), encoded by 362948.14.1382_4.peg or 362948.14.544_3.peg.
- 2-keto-4-methylthiobutyrate + L-glutamate → 2-Oxoglutarate + L-methionine in the cytoplasm. 2-keto-4-methylthiobutyrate transamination (EC 2.6.1.5, 2.6.1.57), encoded by 362948.14.peg.2046.
- L-serine → Ammonium + Pyruvate in the cytoplasm. L-Serine Ammonia-Lyase Ec:4.3.1.17, encoded by 362948.14.peg.2050 and 362948.14.peg.2051.

Subsystem: Methionine and cysteine metabolism